Pathway: Complement and coagulation cascades - Callithrix jacchus (white-tufted-ear marmoset)
KEGG pathway cjc04610
Organism: Callithrix jacchus (white-tufted-ear marmoset) (Eukaryotes > Animals > Mammals > Primates)
Genes are placed on KEGG's reference pathway by orthology. The organism may not use every step.
Class: Organismal Systems > Immune system

The complement system is a proteolytic cascade in blood plasma and a mediator of innate immunity, a nonspecific defense mechanism against pathogens. There are three pathways of complement activation: the classical pathway, the lectin pathway, and the alternative pathway. All of these pathways generate a crucial enzymatic activity that, in turn, generates the effector molecules of complement. The main consequences of complement activation are the opsonization of pathogens, the recruitment of inflammatory and immunocompetent cells, and the direct killing of pathogens. Blood coagulation is another series of proenzyme-to-serine protease conversions, culminating the formation of thrombin, the enzyme responsible for the conversion of soluble fibrinogen to the insoluble fibrin clot. Protease-activated receptors, such as those activated by thrombin, are members of G protein-coupled receptors and function as a mediator of innate immunity. The kallikrein-kinin system is an endogenous metabolic cascade, triggering of which results in the release of vasoactive kinins (bradykinin-related peptides). Kinin peptides are implicated in many physiological and pathological processes including the regulation of blood pressure and sodium homeostasis, inflammatory processes, and the cardioprotective effects of preconditioning.

## Interactions and regulation (reference wiring, genes placed by orthology)
* F7 activates Coagulation factor VIIa.
* C3 activates Complement C3(H2O).
* The complex of Complement C3(H2O) + CFD activates Complement C3(H2O)/Complement factor Bb.
* Complement C3(H2O)/Complement factor Bb activates C3.
* C3 activates Complement component 3b.
* SERPINC1/100389823 [SERPINA5] inhibits Coagulation factor IXa.
* The complex of Coagulation factor IXa + Coagulation factor VIIIa activates F10.
* F10 activates Coagulation factor Xa.
* The complex of VWF + F8 activates Coagulation factor VIIIa.
* SERPINC1/SERPING1 inhibits Coagulation factor XIa, Coagulation factor XIIa and Plasma kallikrein.
* Coagulation factor XIIa activates F11 and KLKB1.
* F11 activates Coagulation factor XIa.
* Coagulation factor XIa activates F9.
* F9 activates Coagulation factor IXa.
* KLKB1 activates Plasma kallikrein.
* Plasma kallikrein activates F12, KNG1 and PLG.
* F12 activates Coagulation factor XIIa.
* KNG1 activates Bradykinin.
* Bradykinin activates BDKRB1/BDKRB2.
* PLG activates Plasmin.
* Plasmin activates C3 and C5.
* C3 activates C3a anaphylatoxin.
* C3a anaphylatoxin activates C3AR1.
* C5 activates Complement component 5b and C5a anaphylatoxin.
* C5a anaphylatoxin activates C5AR1.
* SERPING1 inhibits C1QA group (C1QA, C1QB, C1QC, C1R, C1S) and the complex of MBL2/100395728 [MBL]/100397554 [MBL] + MASP1/MASP2.
* C1QA group activates 100411501 [C4] and C2.
* 100411501 [C4] activates Complement component 4b/Complement component 2a.
* Complement component 4b/Complement component 2a activates C3.
* C2 activates Complement component 4b/Complement component 2a.
* The complex of MBL2/100395728 [MBL]/100397554 [MBL] + MASP1/MASP2 activates 100411501 [C4] and C2.
* CFD activates the complex of Complement C3(H2O) + CFB.
* TFPI inhibits Coagulation factor VIIa and Coagulation factor Xa.
* The complex of F3 + Coagulation factor VIIa activates F10.
* The complex of Coagulation factor Xa + Coagulation factor Va activates F2.
* F2 activates Thrombin.
* Thrombin activates FGA/FGB/FGG, F13A1/F13B, F2R, F2RL2/F2RL3, CPB2, C3 and C5.
* F13A1/F13B activates Coagulation factor XIIIa.
* CPB2 inhibits Plasmin.
* FGA/FGB/FGG activates Fibrin.
* F5 activates Coagulation factor Va.
* 100389823 [SERPINA5] inhibits APC.
* APC inhibits SERPINE1 group (SERPINE1, SERPINB2, SERPINE2, 100389823 [SERPINA5]).
* APC activates F2R.
* SERPINE1 group inhibits PLAT and PLAU.
* PLAU activates PLG and PLAUR.
* PLAT activates PLG.
* The complex of Complement component 3b + CFD activates Complement component 3b/Complement factor Bb.
* Complement component 3b/Complement factor Bb activates C3.
* CFD activates the complex of Complement component 3b + CFB.
* SERPINC1/100389823 [SERPINA5] inhibits Coagulation factor Xa.
* The complex of Thrombin + THBD + PROCR activates PROC.
* PROC activates APC.
* The complex of APC + PROS1 inhibits Coagulation factor Va and Coagulation factor VIIIa.
* A2M inhibits PLAU.
* SERPINA1/SERPING1 inhibits PLAU.
* The complex of C4BPA/C4BPB/CD46 + CFI activates Complement component 4b.
* Complement component 4b/Complement component 2a/Complement component 3b activates C5.
* Complement component 3b/Complement factor Bb activates C5.
* The complex of CFI + CFH group (CFH, CR1, CD46, 100396861 [CR1]) activates Complement component 3b.
* Complement component 3b activates VSIG4 and CR1/100396861 [CR1].
* SERPINC1 group (SERPINC1, SERPIND1, SERPINE2, 100389823 [SERPINA5]) inhibits Thrombin.
* A2M inhibits Thrombin.
* A2M inhibits Plasmin.
* SERPINF2 group (SERPINF2, SERPINA1, SERPINE2, SERPING1) inhibits Plasmin.
* CD59 inhibits Complement component 5b.
* The complex of CFI + CR1/100396861 [CR1] activates Complement iC3b.
* Complement iC3b activates VSIG4, CR1/100396861 [CR1], CR2, ITGAM/ITGB2 and ITGAX/ITGB2.
* Complement component 3d activates CR2.
* CLU inhibits Complement component 5b.
* VTN inhibits the complex of C6 group (C6, C7, C8A, C8B, C8G, C9) + Complement component 5b.

## Genes
* C7 (100385053): complement component C7 [K03996]
* SERPINE1 (100385528): plasminogen activator inhibitor 1 isoform X1 [K03982]
* CD59 (100386445): CD59 glycoprotein [K04008]
* F2 (100386446): prothrombin [K01313; EC 3.4.21.5]
* SERPING1 (100386447): plasma protease C1 inhibitor [K04001]
* C1R (100386784): complement C1r subcomponent isoform X1 [K01330; EC 3.4.21.41]
* MBL2 (100387292): mannose-binding protein C isoform X1 [K03991]
* C9 (100387920): complement component C9 [K04000]
* C1QA (100388215): complement C1q subcomponent subunit A isoform X2 [K03986]
* SERPINA1 (100388369): alpha-1-antitrypsin [K03984]
* FGA (100388648): LOW QUALITY PROTEIN: fibrinogen alpha chain [K03903]
* ITGAM (100389341): integrin alpha-M isoform X1 [K06461]
* C5 (100389486): complement C5 [K03994]
* CFD (100389630): complement factor D isoform X2 [K01334; EC 3.4.21.46]
* 100389823: plasma serine protease inhibitor [K03913]
* PLG (100389884): plasminogen isoform X2 [K01315; EC 3.4.21.7]
* C4BPA (100390341): C4b-binding protein alpha chain [K04002]
* THBD (100390722): thrombomodulin [K03907]
* A2M (100390764): alpha-2-macroglobulin [K03910]
* SERPIND1 (100390930): heparin cofactor 2 [K03912]
* TFPI (100391706): tissue factor pathway inhibitor isoform X2 [K03909]
* CFI (100391781): complement factor I isoform X1 [K01333; EC 3.4.21.45]
* PLAT (100391990): tissue-type plasminogen activator [K01343; EC 3.4.21.68]
* FGB (100392644): fibrinogen beta chain [K03904]
* F8 (100393161): coagulation factor VIII isoform X1 [K03899]
* C8G (100393717): complement component C8 gamma chain isoform X1 [K03999]
* PLAUR (100394943): urokinase plasminogen activator surface receptor isoform X1 [K03985]
* C4BPB (100395427): C4b-binding protein beta chain isoform X1 [K04003]
* 100395728: mannose-binding protein A-like isoform X2 [K03991]
* CD55 (100396134): complement decay-accelerating factor isoform X3 [K04006]
* ITGAX (100396593): integrin alpha-X precursor [K06462]
* VWF (100396684): von Willebrand factor [K03900]
* 100396861: complement receptor type 1 isoform X1 [K04011]
* C8A (100396921): complement component C8 alpha chain [K03997]
* F2RL3 (100396997): proteinase-activated receptor 4 [K04236]
* SERPINF2 (100397125): alpha-2-antiplasmin isoform X1 [K03983]
* 100397554: mannose-binding protein A-like [K03991]
* C8B (100397653): complement component C8 beta chain [K03998]
* VSIG4 (100398341): V-set and immunoglobulin domain-containing protein 4 isoform X1 [K19822]
* F9 (100398468): coagulation factor IX [K01321; EC 3.4.21.22]
* BDKRB2 (100399591): B2 bradykinin receptor [K03916]
* CFH (100399888): complement factor H [K04004]
* PROC (100400290): LOW QUALITY PROTEIN: vitamin K-dependent protein C [K01344; EC 3.4.21.69]
* F2R (100400356): proteinase-activated receptor 1 [K03914]
* C3 (100400501): complement C3 [K03990]
* F13B (100400611): coagulation factor XIII B chain isoform X2 [K03906]
* F5 (100400725): coagulation factor V isoform X1 [K03902]
* SERPINC1 (100401090): antithrombin-III [K03911]
* VTN (100401491): vitronectin [K06251]
* F13A1 (100401849): coagulation factor XIII A chain [K03917; EC 2.3.2.13]
* PROS1 (100401850): vitamin K-dependent protein S isoform X1 [K03908]
* FGG (100402436): fibrinogen gamma chain isoform X1 [K03905]
* ITGB2 (100402685): integrin beta-2 isoform X2 [K06464]
* C3AR1 (100403218): C3a anaphylatoxin chemotactic receptor [K04009]
* CLU (100404579): clusterin isoform X1 [K17252]
* KNG1 (100405422): kininogen-1 [K03898]
* C1QB (100405501): complement C1q subcomponent subunit B [K03987]
* MASP1 (100407253): mannan-binding lectin serine protease 1 isoform X6 [K03992; EC 3.4.21.-]
* BDKRB1 (100407472): B1 bradykinin receptor [K03915]
* F3 (100407936): tissue factor [K03901]
* F10 (100408094): coagulation factor X [K01314; EC 3.4.21.6]
* MASP2 (100408774): mannan-binding lectin serine protease 2 isoform X1 [K03993; EC 3.4.21.104]
* C6 (100408852): complement component C6 isoform X1 [K03995]
* F11 (100409213): coagulation factor XI isoform X2 [K01323; EC 3.4.21.27]
* CFB (100409227): complement factor B isoform X1 [K01335; EC 3.4.21.47]
* KLKB1 (100409572): plasma kallikrein isoform X1 [K01324; EC 3.4.21.34]
* C5AR1 (100409718): C5a anaphylatoxin chemotactic receptor 1 [K04010]
* F7 (100410381): coagulation factor VII isoform X1 [K01320; EC 3.4.21.21]
* PROCR (100410548): endothelial protein C receptor [K06557]
* CPB2 (100411115): carboxypeptidase B2 [K01300; EC 3.4.17.20]
* 100411501: complement C4-A [K03989]
* SERPINE2 (100411540): glia-derived nexin isoform X2 [K16643]
* PLAU (100411934): urokinase-type plasminogen activator [K01348; EC 3.4.21.73]
* C1S (100412274): complement C1s subcomponent [K01331; EC 3.4.21.42]
* F12 (100412907): coagulation factor XII isoform X1 [K01328; EC 3.4.21.38]
* ADTRP (100415561): androgen-dependent TFPI-regulating protein [K29010]
* C1QC (100894768): complement C1q subcomponent subunit C [K03988]
* SERPINB2 (103787713): plasminogen activator inhibitor 2 [K19821]
* CD46 (103789310): membrane cofactor protein isoform X5 [K04007]
* CR1 (103790668): complement receptor type 1 [K04011]
* F2RL2 (103791540): proteinase-activated receptor 3 isoform X1 [K04235]
* C2 (103792363): complement C2 [K01332; EC 3.4.21.43]
* CR2 (108587696): complement receptor type 2 isoform X2 [K04012]

## Compounds on the reference map, across all species
Fibrin; Bradykinin; Plasmin; Thrombin; Coagulation factor Xa; Plasma kallikrein; C3a anaphylatoxin; Coagulation factor IXa; Coagulation factor XIa; Coagulation factor VIIa; Coagulation factor XIIa; Coagulation factor Va; Coagulation factor VIIIa; C5a anaphylatoxin; Complement component 2a; Complement component 2b; Complement component 3b; Complement component 3f; Complement iC3b; Complement component 3dg; Complement component 3c; Complement component 3d; Complement C3(H2O); Complement factor Bb; Complement component 4a; Complement component 4b; Complement component 4c; Complement component 4d; Complement component 5b; Coagulation factor XIIIa; APC

## Related pathways
* Platelet activation; B cell receptor signaling pathway; Inflammatory mediator regulation of TRP channels
